Cell wall biosynthesis in Lactococcus garvieae TB25
Subsystem of AGORA2 Lactococcus garvieae TB25, a genome-scale metabolic model of Lactococcus garvieae TB25, version 2.01. It holds 60 reactions and 42 genes.
Reactions are grouped by the subsystem they have in other AGORA2 strains.

reaction | equation | compartment | EC | gene rule | PMID
R07384 | CMP + 2 H+ + Plasmenylethanolamine ⇌ 1-Alkenyl-2-acylglycerol + CDP-ethanolamine(1-) | cytoplasm | - | WP_017369022.1 or KS7_RS0104810 | -
CDP-glycerol polyglycerophosphate glycerophosphotransferase | N-Acetyl-beta-D-mannosaminyl-1,4-N-acetyl-D- glucosaminyldiphosphoundecaprenol + 45 CDPglycerol ⇌ 45 CMP + 45 H+ + Prenol-45n teichoic acid | cytoplasm | - | KS7_RS0103260 and (KS7_RS0103280 or KS7_RS0101120) | -
D-alanine-polyphosphoribitol ligase | 45 D-alanine + 45 ATP + Prenol-45n teichoic acid → 45 AMP + 45 H2O + 45 Diphosphate + Prenol-45n teichoic acid-alanine substituted | cytoplasm | - | (KS7_RS0103860 or WP_004257293.1) and KS7_RS0103870 and KS7_RS0103865 and KS7_RS0103855 | -
Teichoic acid D-alanine substituted export | Peptidoglycan polymer (n-1 subunits) + Prenol-45n teichoic acid-alanine substituted ⇌ glycerol teichoic acid (n=45), linked, D-ala substituted + Undecaprenyl phosphate | cytoplasm | - | KS7_RS0103240 and KS7_RS0103235 | -
UDP-N-acetylglucosamine:undecaprenylphosphate N-acetylglucosamine -1-phosphate transferase | UDP-N-acetyl-alpha-D-glucosamine(2-) + Undecaprenyl phosphate → UMP + Undecaprenyl diphospho N-acetyl-glucosamine | cytoplasm | 2.7.8.33 | KS7_RS0108170 | -
Minor teichoic acid synthesis (n=30) | H2O + 30 UDP-N-acetyl-D-galactosamine(2-) + 30 UDPglucose ⇌ minor teichoic acid (acetylgalactosamine glucose phosphate, n=30) + 30 UDP + 30 UMP | cytoplasm | - | - | -
phospho-N-acetylmuramoyl-pentapeptide-transferase (gamma-glutamate) | UDP-N-acetylmuramoyl-L-alanyl-gamma-D-glutamyl-L-lysyl-D-alanyl-D-alanine + Undecaprenyl phosphate → Undecaprenyl-diphospho-N-acetylmuramoyl-L-alanyl-gamma-D-glutamyl-L-lysyl-D-alanyl-D-alanine + UMP | cytoplasm | 2.7.8.13 | WP_017369022.1 or KS7_RS0104810 | -
UDP-N-acetylglucosamine-N-acetylmuramyl-(pentapeptide)pyrophosphoryl-undecaprenol N-acetylglucosamine transferase | Undecaprenyl-diphospho-N-acetylmuramoyl-L-alanyl-gamma-D-glutamyl-L-lysyl-D-alanyl-D-alanine + UDP-N-acetyl-alpha-D-glucosamine(2-) → H+ + Undecaprenyl-diphospho-N-acetylmuramoyl-(N-acetylglucosamine)-L-alanyl-gamma-D-glutamyl-L-lysyl-D-alanyl-D-alanine + UDP | cytoplasm | 2.4.1.227 | WP_019335708.1 or KS7_RS0105620 | -
glutamine synthetase (uaaGgla) | ATP + Ammonium + Undecaprenyl-diphospho-N-acetylmuramoyl-(N-acetylglucosamine)-L-alanyl-gamma-D-glutamyl-L-lysyl-D-alanyl-D-alanine → ADP + H+ + phosphate + Undecaprenyl-diphospho-N-acetylmuramoyl-(N-acetylglucosamine)-L-alanyl-D-isoglutaminyl-L-lysyl-D-alanyl-D-alanine | cytoplasm | 6.3.1.2 | KS7_RS0106180 | -
phospho-N-acetylmuramoyl-pentapeptide-transferase (meso-2,6-diaminopimelate) | Undecaprenyl phosphate + UDP-N-acetylmuramoyl-L-alanyl-D-glutamyl-meso-2,6-diaminopimeloyl-D-alanyl-D-alanine → Undecaprenyl-diphospho-N-acetylmuramoyl-L-alanyl-D-glutamyl-meso-2,6-diaminopimeloyl-D-alanyl-D-alanine + UMP | cytoplasm | 2.7.8.13 | WP_017369022.1 or KS7_RS0104810 | -
UDP-N-acetylglucosamine-N-acetylmuramyl-(pentapeptide)pyrophosphoryl-undecaprenol N-acetylglucosamine transferase | UDP-N-acetyl-alpha-D-glucosamine(2-) + Undecaprenyl-diphospho-N-acetylmuramoyl-L-alanyl-D-glutamyl-meso-2,6-diaminopimeloyl-D-alanyl-D-alanine → H+ + Undecaprenyl-diphospho-N-acetylmuramoyl-(N-acetylglucosamine)-L-ala-D-glu-meso-2,6-diaminopimeloyl-D-ala-D-ala + UDP | cytoplasm | 2.4.1.227 | WP_019335708.1 or KS7_RS0105620 | -
glutamine synthetase (uaagmda) | ATP + Ammonium + Undecaprenyl-diphospho-N-acetylmuramoyl-(N-acetylglucosamine)-L-ala-D-glu-meso-2,6-diaminopimeloyl-D-ala-D-ala → ADP + H+ + phosphate + Undecaprenyl-diphospho-N-acetylmuramoyl-(N-acetylglucosamine)-L-alanyl-D-glutaminyl-meso-2,6-diaminopimeloyl-D-alanyl-D-alanine | cytoplasm | 6.3.1.2 | KS7_RS0106180 | -
Peptidoglycan subunit synthesis | Peptidoglycan polymer (n-1 subunits) + H+ + Undecaprenyl-diphospho-N-acetylmuramoyl-(N-acetylglucosamine)-L-ala-D-glu-meso-2,6-diaminopimeloyl-D-ala-D-ala → Peptidoglycan polymer (n subunits) + CO2 + Undecaprenyl diphosphate | cytoplasm | - | KS7_RS0108490 or KS7_RS0108930 or KS7_RS0109530 or KS7_RS0108720 | -
undecaprenyl-diphosphatase | H2O + Undecaprenyl diphosphate → H+ + phosphate + Undecaprenyl phosphate | cytoplasm | 3.6.1.27 | I6G86_RS06885 or KS7_RS0107505 | -
Teichoic acid glucose substituted export | Peptidoglycan polymer (n-1 subunits) + Prenol-45n teichoic acid-glucose substituted ⇌ glycerol teichoic acid (n=45), linked, glucose substituted + Undecaprenyl phosphate | cytoplasm | - | KS7_RS0103235 and KS7_RS0103240 | -
Teichoic acid unsubstituted export | Peptidoglycan polymer (n-1 subunits) + Prenol-45n teichoic acid ⇌ glycerol teichoic acid (n=45), linked, unsubstituted + Undecaprenyl phosphate | cytoplasm | - | KS7_RS0103240 and KS7_RS0103235 | -
Polyglycerol-phosphate alpha-glucosyltransferase | Prenol-45n teichoic acid + 45 UDPglucose ⇌ 45 H+ + Prenol-45n teichoic acid-glucose substituted + 45 UDP | cytoplasm | - | - | -
Ethanolamine ammonia-lyase | Ethanolamine → Acetaldehyde + Ammonium | cytoplasm | 4.3.1.7 | WP_019291982.1 or KS7_RS0105010 | -
glucosamine-1-phosphate N-acetyltransferase | Acetyl-CoA + D-Glucosamine 1-phosphate → N-Acetyl-D-glucosamine 1-phosphate + CoA + H+ | cytoplasm | 2.3.1.157 | 1091040.5.302_5_4.peg | -
glutamine synthetase (uaaAgld) | ATP + Ammonium + Undecaprenyl-diphospho-N-acetylmuramoyl-(N-acetylglucosamine)-L-alanyl-D-glutamyl-L-lysyl-D-alanyl-D-alanine → ADP + H+ + phosphate + Undecaprenyl-diphospho-N-acetylmuramoyl-(N-acetylglucosamine)-L-alanyl-D-glutaminyl-L-lysyl-D-alanyl-D-alanine | cytoplasm | 6.3.1.2 | KS7_RS0106180 | -
Hexadecanoyl(palmitoyl)-glycerol-3-phosphate O-acyltransferase | Glycerol 3-phosphate + fa6coa,Iso-C16:0 CoA Isohexadecanoyl-CoA ⇌ 1-hexadecanoyl-sn-glycerol 3-phosphate + CoA | cytoplasm | - | WP_019293702.1 or (KS7_RS0100815 and KS7_RS0110210) | -
phosphoglucosamine mutase | D-Glucosamine 1-phosphate ⇌ D-Glucosamine 6-phosphate | cytoplasm | 5.4.2.10 | 1091040.5.1630_3.peg | -
Stearoyl-glycerol-3-phosphate O-acyltransferase | Glycerol 3-phosphate + Stearoyl-CoA (n-C18:0CoA) → 1-octadecanoyl-sn-glycerol 3-phosphate + CoA | cytoplasm | - | WP_019293702.1 or (KS7_RS0110210 and KS7_RS0100815) | -
Tetradecanoyl-CoA(myristoyl)-glycerol-3-phosphate O-acyltransferase | Glycerol 3-phosphate + Tetradecanoyl-CoA (n-C14:0CoA) ⇌ 1-tetradecanoyl-sn-glycerol 3-phosphate + CoA | cytoplasm | - | WP_019293702.1 or (KS7_RS0100815 and KS7_RS0110210) | -
DTDP-4-Dehydrorhamnose 3, 5-Epimerase | dTDP-4-dehydro-6-deoxy-alpha-D-glucose(2-) → dTDP-4-dehydro-6-deoxy-L-mannose(2-) | cytoplasm | 5.1.3.13 | WP_019292677.1 or KS7_RS0109690 | -
myristoyl-lipoteichoic acid synthesis (n=24), linked, unsubstituted | 24 CDPglycerol + Diglucosyl-1,2 dimyristoylglycerol ⇌ 24 CMP + 24 H+ + Myristoyllipoteichoic acid (n=24), linked, unsubstituted | cytoplasm | 2.7.8.12 | KS7_RS0103260 | -
Myristoyl-lipoteichoic acid synthesis n=24 unlinked D-alanine substituted | 24 D-alanine + 24 ATP + Myristoyllipoteichoic acid (n=24), linked, unsubstituted → 24 AMP + 24 H2O + Myristoyllipoteichoic acid (n=24), linked, D-alanine substituted + 24 Diphosphate | cytoplasm | - | KS7_RS0103855 | -
myristoyl-lipoteichoic acid synthesis (n=24), linked, N-acetylglucosamine substituted | Myristoyllipoteichoic acid (n=24), linked, unsubstituted + 24 UDP-N-acetyl-alpha-D-glucosamine(2-) ⇌ 24 H+ + Myristoyllipoteichoic acid (n=24), linked, N-acetyl-D-glucosamine + 24 UDP | cytoplasm | 2.7.8.- | KS7_RS0108170 | -
palmitoyl-lipoteichoic acid synthesis (n=24), linked, unsubstituted | 24 CDPglycerol + Diglucosyl-1,2 dipalmitoylglycerol ⇌ 24 CMP + 24 H+ + Palmitoyllipoteichoic acid (n=24), linked, unsubstituted | cytoplasm | 2.7.8.12 | KS7_RS0103260 | -
Palmitoyl-lipoteichoic acid synthesis n=24 unlinked D-alanine substituted | 24 D-alanine + 24 ATP + Palmitoyllipoteichoic acid (n=24), linked, unsubstituted → 24 AMP + 24 H2O + Palmitoyllipoteichoic acid (n=24), linked, D-alanine substituted + 24 Diphosphate | cytoplasm | - | KS7_RS0103855 | -
palmitoyl-lipoteichoic acid synthesis (n=24), linked, N-acetylglucosamine substituted | Palmitoyllipoteichoic acid (n=24), linked, unsubstituted + 24 UDP-N-acetyl-alpha-D-glucosamine(2-) ⇌ 24 H+ + Palmitoyllipoteichoic acid (n=24), linked, N-acetyl-D-glucosamine + 24 UDP | cytoplasm | 2.7.8.- | KS7_RS0108170 | -
stearoyl-lipoteichoic acid synthesis (n=24), linked, unsubstituted | 24 CDPglycerol + Diglucosyl-1,2 distearoylglycerol ⇌ 24 CMP + 24 H+ + Stearoyllipoteichoic acid (n=24), linked, unsubstituted | cytoplasm | 2.7.8.12 | KS7_RS0103260 | -
Stearoyl-lipoteichoic acid synthesis n=24 unlinked D-alanine substituted | 24 D-alanine + 24 ATP + Stearoyllipoteichoic acid (n=24), linked, unsubstituted → 24 AMP + 24 H2O + 24 Diphosphate + Stearoyllipoteichoic acid (n=24), linked, D-alanine substituted | cytoplasm | - | KS7_RS0103855 | -
stearoyl-lipoteichoic acid synthesis (n=24), linked, N-acetylglucosamine substituted | Stearoyllipoteichoic acid (n=24), linked, unsubstituted + 24 UDP-N-acetyl-alpha-D-glucosamine(2-) ⇌ 24 H+ + Stearoyllipoteichoic acid (n=24), linked, N-acetyl-D-glucosamine + 24 UDP | cytoplasm | 2.7.8.- | KS7_RS0108170 | -
anteisopentadecanoyl-lipoteichoic acid synthesis (n=24), linked, unsubstituted | 24 CDPglycerol + Diglucosyl-1,2 dianteisopentadecanoylglycerol ⇌ Anteisopentadecanoyllipoteichoic acid (n=24), linked, unsubstituted + 24 CMP + 24 H+ | cytoplasm | 2.7.8.12 | KS7_RS0103260 | -
Anteisopentadecanoyl-lipoteichoic acid synthesis n=24 unlinked D-alanine substituted | Anteisopentadecanoyllipoteichoic acid (n=24), linked, unsubstituted + 24 D-alanine + 24 ATP → Anteisopentadecanoyllipoteichoic acid (n=24), linked, D-alanine substituted + 24 AMP + 24 H2O + 24 Diphosphate | cytoplasm | - | KS7_RS0103855 | -
anteisopentadecanoyl-lipoteichoic acid synthesis (n=24), linked, N-acetylglucosamine substituted | Anteisopentadecanoyllipoteichoic acid (n=24), linked, unsubstituted + 24 UDP-N-acetyl-alpha-D-glucosamine(2-) ⇌ Anteisopentadecanoyllipoteichoic acid (n=24), linked, N-acetyl-D-glucosamine + 24 H+ + 24 UDP | cytoplasm | 2.7.8.- | KS7_RS0108170 | -
anteisoheptadecanoyl-lipoteichoic acid synthesis (n=24), linked, unsubstituted | 24 CDPglycerol + Diglucosyl-1,2 dianteisoheptadecanoylglycerol ⇌ Anteisoheptadecanoyllipoteichoic acid (n=24), linked, unsubstituted + 24 CMP + 24 H+ | cytoplasm | 2.7.8.12 | KS7_RS0103260 | -
Anteisoheptadecanoyl-lipoteichoic acid synthesis n=24 unlinked D-alanine substituted | Anteisoheptadecanoyllipoteichoic acid (n=24), linked, unsubstituted + 24 D-alanine + 24 ATP → Anteisoheptadecanoyllipoteichoic acid (n=24), linked, D-alanine substituted + 24 AMP + 24 H2O + 24 Diphosphate | cytoplasm | - | KS7_RS0103855 | -
anteisoheptadecanoyl-lipoteichoic acid synthesis (n=24), linked, N-acetylglucosamine substituted | Anteisoheptadecanoyllipoteichoic acid (n=24), linked, unsubstituted + 24 UDP-N-acetyl-alpha-D-glucosamine(2-) ⇌ Anteisoheptadecanoyllipoteichoic acid (n=24), linked, N-acetyl-D-glucosamine + 24 H+ + 24 UDP | cytoplasm | 2.7.8.- | KS7_RS0108170 | -
isotetradecanoyl-lipoteichoic acid synthesis (n=24), linked, unsubstituted | 24 CDPglycerol + Diglucosyl-1,2 diisotetradecanoylglycerol ⇌ 24 CMP + 24 H+ + Isotetradecanoyllipoteichoic acid (n=24), linked, unsubstituted | cytoplasm | 2.7.8.12 | KS7_RS0103260 | -
Isotetradecanoyl-lipoteichoic acid synthesis n=24 unlinked D-alanine substituted | 24 D-alanine + 24 ATP + Isotetradecanoyllipoteichoic acid (n=24), linked, unsubstituted → 24 AMP + 24 H2O + Isotetradecanoyllipoteichoic acid (n=24), linked, D-alanine substituted + 24 Diphosphate | cytoplasm | - | KS7_RS0103855 | -
isotetradecanoyl-lipoteichoic acid synthesis (n=24), linked, N-acetylglucosamine substituted | Isotetradecanoyllipoteichoic acid (n=24), linked, unsubstituted + 24 UDP-N-acetyl-alpha-D-glucosamine(2-) ⇌ 24 H+ + Isotetradecanoyllipoteichoic acid (n=24), linked, N-acetyl-D-glucosamine + 24 UDP | cytoplasm | 2.7.8.- | KS7_RS0108170 | -
isopentadecanoyl-lipoteichoic acid synthesis (n=24), linked, unsubstituted | 24 CDPglycerol + Diglucosyl-1,2 diisopentadecanoylglycerol ⇌ 24 CMP + 24 H+ + Isopentadecanoyllipoteichoic acid (n=24), linked, unsubstituted | cytoplasm | 2.7.8.12 | KS7_RS0103260 | -
Isopentadecanoyl-lipoteichoic acid synthesis n=24 unlinked D-alanine substituted | 24 D-alanine + 24 ATP + Isopentadecanoyllipoteichoic acid (n=24), linked, unsubstituted → 24 AMP + 24 H2O + Isopentadecanoyllipoteichoic acid (n=24), linked, D-alanine substituted + 24 Diphosphate | cytoplasm | - | KS7_RS0103855 | -
isopentadecanoyl-lipoteichoic acid synthesis (n=24), linked, N-acetylglucosamine substituted | Isopentadecanoyllipoteichoic acid (n=24), linked, unsubstituted + 24 UDP-N-acetyl-alpha-D-glucosamine(2-) ⇌ 24 H+ + Isopentadecanoyllipoteichoic acid (n=24), linked, N-acetyl-D-glucosamine + 24 UDP | cytoplasm | 2.7.8.- | KS7_RS0108170 | -
isohexadecanoyl-lipoteichoic acid synthesis (n=24), linked, unsubstituted | 24 CDPglycerol + Diglucosyl-1,2 diisohexadecanoylglycerol ⇌ 24 CMP + 24 H+ + Isohexadecanoyllipoteichoic acid (n=24), linked, unsubstituted | cytoplasm | 2.7.8.12 | KS7_RS0103260 | -
Isohexadecanoyl-lipoteichoic acid synthesis n=24 unlinked D-alanine substituted | 24 D-alanine + 24 ATP + Isohexadecanoyllipoteichoic acid (n=24), linked, unsubstituted → 24 AMP + 24 H2O + Isohexadecanoyllipoteichoic acid (n=24), linked, D-alanine substituted + 24 Diphosphate | cytoplasm | - | KS7_RS0103855 | -
isohexadecanoyl-lipoteichoic acid synthesis (n=24), linked, N-acetylglucosamine substituted | Isohexadecanoyllipoteichoic acid (n=24), linked, unsubstituted + 24 UDP-N-acetyl-alpha-D-glucosamine(2-) ⇌ 24 H+ + Isohexadecanoyllipoteichoic acid (n=24), linked, N-acetyl-D-glucosamine + 24 UDP | cytoplasm | 2.7.8.- | KS7_RS0108170 | -
isoheptadecanoyl-lipoteichoic acid synthesis (n=24), linked, unsubstituted | 24 CDPglycerol + Diglucosyl-1,2 diisoheptadecanoylglycerol ⇌ 24 CMP + 24 H+ + Isoheptadecanoyllipoteichoic acid (n=24), linked, unsubstituted | cytoplasm | 2.7.8.12 | KS7_RS0103260 | -
Isoheptadecanoyl-lipoteichoic acid synthesis n=24 unlinked D-alanine substituted | 24 D-alanine + 24 ATP + Isoheptadecanoyllipoteichoic acid (n=24), linked, unsubstituted → 24 AMP + 24 H2O + Isoheptadecanoyllipoteichoic acid (n=24), linked, D-alanine substituted + 24 Diphosphate | cytoplasm | - | KS7_RS0103855 | -
isoheptadecanoyl-lipoteichoic acid synthesis (n=24), linked, N-acetylglucosamine substituted | Isoheptadecanoyllipoteichoic acid (n=24), linked, unsubstituted + 24 UDP-N-acetyl-alpha-D-glucosamine(2-) ⇌ 24 H+ + Isoheptadecanoyllipoteichoic acid (n=24), linked, N-acetyl-D-glucosamine + 24 UDP | cytoplasm | 2.7.8.- | KS7_RS0108170 | -
UDP-N-acetylenolpyruvoylglucosamine reductase | H+ + NADPH + UDP-N-acetyl-3-O-(1-carboxyvinyl)-D-glucosamine → NADP+ + UDP-N-acetylmuramate | cytoplasm | 1.1.1.158 | KS7_RS0104055 or WP_019292514.1 | -
UDP-N-acetylmuramoyl-L-alanine synthetase | L-alanine + ATP + UDP-N-acetylmuramate → ADP + H+ + phosphate + UDP-N-acetylmuramoyl-L-alanine | cytoplasm | 6.3.2.8 | KS7_RS0102100 | -
UDP-N-acetylmuramoyl-L-alanyl-D-glutamate synthetase | ATP + D-Glutamate + UDP-N-acetylmuramoyl-L-alanine → ADP + H+ + phosphate + UDP-N-acetylmuramoyl-L-alanyl-D-glutamate | cytoplasm | 6.3.2.9 | WP_019292073.1 or KS7_RS0105630 | -
UDP-N-acetylmuramoyl-L-alanyl-D-glutamate:L-lysine ligase | ATP + L-lysine + UDP-N-acetylmuramoyl-L-alanyl-D-glutamate ⇌ ADP + H+ + phosphate + UDP-N-acetylmuramoyl-L-alanyl-alpha-D-glutamyl-L-lysine | cytoplasm | - | KS7_RS0109810 or WP_019336034.1 | -
UDP-N-acetylmuramoyl-L-alanyl-D-glutamyl-meso-2,6-diaminopimelate synthetase | meso-2,6-Diaminoheptanedioate + ATP + UDP-N-acetylmuramoyl-L-alanyl-D-glutamate → ADP + H+ + phosphate + UDP-N-acetylmuramoyl-L-alanyl-D-gamma-glutamyl-meso-2,6-diaminopimelate | cytoplasm | 6.3.2.13 | WP_019292418.1 or WP_019291709.1 | -
UDP-N-acetylmuramoyl-L-alanyl-D-glutamyl-meso-2,6-diaminopimeloyl-D-alanyl-D-alanine synthetase | D-Alanyl-D-alanine + ATP + UDP-N-acetylmuramoyl-L-alanyl-D-gamma-glutamyl-meso-2,6-diaminopimelate → ADP + H+ + phosphate + UDP-N-acetylmuramoyl-L-alanyl-D-glutamyl-meso-2,6-diaminopimeloyl-D-alanyl-D-alanine | cytoplasm | 6.3.2.15 | - | -
Undecaprenyl diphosphate synthase | Farnesyl diphosphate + 8 Isopentenyl diphosphate → 8 Diphosphate + Undecaprenyl diphosphate | cytoplasm | 2.5.1.31 | KS7_RS0100205 | -
URFGTT | 2-Octaprenyl-6-methoxy-1,4-benzoquinone + S-Adenosyl-L-methionine → 2-Octaprenyl-3-methyl-6-methoxy-1,4-benzoquinone + S-Adenosyl-L-homocysteine + H+ | cytoplasm | 2.1.1.- | 1091040.5.873_13.peg | -

Genes: KS7_RS0108170, KS7_RS0103860, WP_004257293.1, KS7_RS0103870, KS7_RS0103865, KS7_RS0103855, KS7_RS0109810, WP_019336034.1, WP_017369022.1, KS7_RS0104810, KS7_RS0103260, KS7_RS0103280, KS7_RS0101120, WP_019291982.1, KS7_RS0105010, 1091040.5.302_5_4.peg, KS7_RS0106180, WP_019293702.1, KS7_RS0100815, KS7_RS0110210, KS7_RS0108490, KS7_RS0108930, KS7_RS0109530, KS7_RS0108720, 1091040.5.1630_3.peg, WP_019292677.1, KS7_RS0109690, KS7_RS0103240, KS7_RS0103235, WP_019292418.1, WP_019291709.1, WP_019335708.1, KS7_RS0105620, WP_019292073.1, KS7_RS0105630, KS7_RS0102100, KS7_RS0104055, WP_019292514.1, I6G86_RS06885, KS7_RS0107505, KS7_RS0100205, 1091040.5.873_13.peg